3-deoxy-D-manno-octulosonate biosynthesis in Helicobacter mehlei

Class: Carbohydrate biosynthesis. Proteins placed by automatic annotation (unreviewed entries).

Sub-pathway: 3-deoxy-D-manno-octulosonate from D-ribulose 5-phosphate
Step 2 of 3: 3-deoxy-8-phosphooctulonate synthase (EC 2.5.1.55). Genes: kdsA (FNE76_05535, A0A553URP7)
  D-arabinose 5-phosphate + phosphoenolpyruvate + H2O = 3-deoxy-alpha-D-manno-2-octulosonate-8-phosphate + phosphate [RHEA:14053]
